D-alanine biosynthesis in Moritella yayanosii

Class: Amino-acid biosynthesis. Proteins placed by automatic annotation (unreviewed entries).

Sub-pathway: D-alanine from L-alanine
Step 1 of 1: alanine racemase (EC 5.1.1.1). Genes: alr (MORIYA_3439, A0A330LSF2)
  L-alanine = D-alanine [RHEA:20249]
